A KEGG organism pathway
Organism: Phocoenobacter atlanticus (Prokaryotes > Bacteria > other Gammaproteobacteria > Phocoenobacter)
Derived from the reference map by orthology, which does not show that the pathway is active here.

[Reaction sequence 1 (genes listed for only part of it)]
1. L-Aspartate => 4-Phospho-L-aspartate. ATP + L-Aspartate <=> ADP + 4-Phospho-L-aspartate (R00480, EC 2.7.2.4). Catalysed by aspartate kinase: lysC (KGI96_02855); bifunctional aspartokinase / homoserine dehydrogenase 1: thrA (KGI96_08025).
2. 4-Phospho-L-aspartate => L-Aspartate 4-semialdehyde. L-Aspartate 4-semialdehyde + Orthophosphate + NADP+ <=> 4-Phospho-L-aspartate + NADPH + H+ (R02291, EC 1.2.1.11). Catalysed by aspartate-semialdehyde dehydrogenase: asd (KGI96_02490).
3. L-Aspartate 4-semialdehyde => (2S,4S)-4-Hydroxy-2,3,4,5-tetrahydrodipicolinate. L-Aspartate 4-semialdehyde + Pyruvate <=> (2S,4S)-4-Hydroxy-2,3,4,5-tetrahydrodipicolinate + H2O (R10147, EC 4.3.3.7). Catalysed by 4-hydroxy-tetrahydrodipicolinate synthase: dapA (KGI96_04170).
4. (2S,4S)-4-Hydroxy-2,3,4,5-tetrahydrodipicolinate => 2,3,4,5-Tetrahydrodipicolinate. 2,3,4,5-Tetrahydrodipicolinate + NAD+ + H2O <=> (2S,4S)-4-Hydroxy-2,3,4,5-tetrahydrodipicolinate + NADH + H+ (R04198, EC 1.17.1.8). Catalysed by 4-hydroxy-tetrahydrodipicolinate reductase: dapB (KGI96_02975). Alternatively: 2,3,4,5-Tetrahydrodipicolinate + NADP+ + H2O <=> (2S,4S)-4-Hydroxy-2,3,4,5-tetrahydrodipicolinate + NADPH + H+ (R04199, EC 1.17.1.8). Catalysed by 4-hydroxy-tetrahydrodipicolinate reductase: dapB.
5. 2,3,4,5-Tetrahydrodipicolinate => N-Succinyl-2-L-amino-6-oxoheptanedioate. Succinyl-CoA + 2,3,4,5-Tetrahydrodipicolinate + H2O <=> CoA + N-Succinyl-2-L-amino-6-oxoheptanedioate (R04365, EC 2.3.1.117). Catalysed by 2,3,4,5-tetrahydropyridine-2,6-dicarboxylate N-succinyltransferase: dapD (KGI96_10145).
6. N-Succinyl-2-L-amino-6-oxoheptanedioate <=> N-Succinyl-LL-2,6-diaminoheptanedioate. Reaction R04475. No gene is listed for this step.
7. N-Succinyl-LL-2,6-diaminoheptanedioate => LL-2,6-Diaminoheptanedioate. N-Succinyl-LL-2,6-diaminoheptanedioate + H2O <=> Succinate + LL-2,6-Diaminoheptanedioate (R02734, EC 3.5.1.18). Catalysed by succinyl-diaminopimelate desuccinylase: dapE (KGI96_00445).
8. LL-2,6-Diaminoheptanedioate <=> meso-2,6-Diaminoheptanedioate (R02735, EC 5.1.1.7). Catalysed by diaminopimelate epimerase: dapF (KGI96_08185).
9. meso-2,6-Diaminoheptanedioate => L-Lysine. meso-2,6-Diaminoheptanedioate <=> L-Lysine + CO2 (R00451, EC 4.1.1.20). Catalysed by diaminopimelate decarboxylase: lysA (KGI96_07130).

[Further reactions]
  meso-2,6-Diaminoheptanedioate => UDP-N-acetylmuramoyl-L-alanyl-gamma-D-glutamyl-meso-2,6-diaminopimelate. ATP + UDP-N-acetylmuramoyl-L-alanyl-D-glutamate + meso-2,6-Diaminoheptanedioate <=> ADP + Orthophosphate + UDP-N-acetylmuramoyl-L-alanyl-gamma-D-glutamyl-meso-2,6-diaminopimelate (R02788, EC 6.3.2.13). Catalysed by UDP-N-acetylmuramoyl-L-alanyl-D-glutamate--2,6-diaminopimelate ligase: murE (KGI96_05395).
  UDP-N-acetylmuramoyl-L-alanyl-gamma-D-glutamyl-meso-2,6-diaminopimelate => UDP-N-acetylmuramoyl-L-alanyl-D-glutamyl-6-carboxy-L-lysyl-D-alanyl-D-alanine. ATP + UDP-N-acetylmuramoyl-L-alanyl-gamma-D-glutamyl-meso-2,6-diaminopimelate + D-Alanyl-D-alanine <=> ADP + Orthophosphate + UDP-N-acetylmuramoyl-L-alanyl-D-glutamyl-6-carboxy-L-lysyl-D-alanyl-D-alanine (R04617, EC 6.3.2.10). Catalysed by UDP-N-acetylmuramoyl-tripeptide--D-alanyl-D-alanine ligase: murF (KGI96_00840).
  L-Homoserine <=> L-Aspartate 4-semialdehyde. L-Homoserine + NAD+ <=> L-Aspartate 4-semialdehyde + NADH + H+ (R01773, EC 1.1.1.3). Catalysed by bifunctional aspartokinase / homoserine dehydrogenase 1: thrA.
  L-Homoserine <=> L-Aspartate 4-semialdehyde. L-Homoserine + NADP+ <=> L-Aspartate 4-semialdehyde + NADPH + H+ (R01775, EC 1.1.1.3). Catalysed by bifunctional aspartokinase / homoserine dehydrogenase 1: thrA.

The pathway described above: Lysine biosynthesis - Phocoenobacter atlanticus
KEGG pathway patl00300
Class: Metabolism > Amino acid metabolism
